Organism: Physcomitrium patens
Source: MapMan bin assignment (PLAZA 5.0)

Genes assigned to this bin (1):
- Pp3c14_7330

MapMan bin: Enzyme classification > EC_1 oxidoreductases > EC_1.5 oxidoreductase acting on CH-NH group of donor
Identifier: 50.1.5
Parent bin: Enzyme classification > EC_1 oxidoreductases
